A KEGG organism pathway
Organism: Leucobacter denitrificans (Prokaryotes > Bacteria > Actinomycetota > Leucobacter)
Derived from the reference map by orthology, which does not show that the pathway is active here.

Reaction sequence 1 (genes listed for only part of it)
Step 1: Acetyl-CoA <=> Malonyl-CoA. ATP + Acetyl-CoA + HCO3- <=> ADP + Orthophosphate + Malonyl-CoA (R00742, EC 6.4.1.2). Catalysed by acetyl-CoA/propionyl-CoA/long-chain acyl-CoA carboxylase, biotin carboxylase, biotin carboxyl carrier protein: H9L06_05890.
Step 2: Malonyl-CoA => Malonyl-[acyl-carrier protein]. Malonyl-CoA + Acyl-carrier protein <=> CoA + Malonyl-[acyl-carrier protein] (R01626, EC 2.3.1.39). Catalysed by [acyl-carrier-protein] S-malonyltransferase: H9L06_01830.
Step 3: From the substrate of step 1: Acetyl-CoA => Acetyl-[acyl-carrier protein]. Reaction R01624. No gene is listed for this step.
Step 4: Acetyl-[acyl-carrier protein] + Malonyl-[acyl-carrier protein] => Acetoacetyl-[acp]. Acetyl-[acyl-carrier protein] + Malonyl-[acyl-carrier protein] <=> Acetoacetyl-[acp] + CO2 + Acyl-carrier protein (R04355, EC 2.3.1.179). Catalysed by 3-oxoacyl-[acyl-carrier-protein] synthase II: H9L06_01815.
Alternative to steps 3-4: Acetyl-CoA + Malonyl-[acyl-carrier protein] => Acetoacetyl-[acp]. Acetyl-CoA + Malonyl-[acyl-carrier protein] <=> Acetoacetyl-[acp] + CoA + CO2 (R10707, EC 2.3.1.180). Catalysed by 3-oxoacyl-[acyl-carrier-protein] synthase III: H9L06_01825.

Further reactions
Acetoacetyl-[acp] <=> (3R)-3-Hydroxybutanoyl-[acyl-carrier protein]. (3R)-3-Hydroxybutanoyl-[acyl-carrier protein] + NADP+ <=> Acetoacetyl-[acp] + NADPH + H+ (R04533, EC 1.1.1.100). Catalysed by 3-oxoacyl-[acyl-carrier protein] reductase: fabG (H9L06_02385), H9L06_04385.
Butyryl-[acp] + Malonyl-[acyl-carrier protein] => 3-Oxohexanoyl-[acp]. Butyryl-[acp] + Malonyl-[acyl-carrier protein] <=> 3-Oxohexanoyl-[acp] + CO2 + Acyl-carrier protein (R04952, EC 2.3.1.179). Catalysed by 3-oxoacyl-[acyl-carrier-protein] synthase II: H9L06_01815.
3-Oxohexanoyl-[acp] <=> (3R)-3-Hydroxyhexanoyl-[acyl-carrier protein]. (3R)-3-Hydroxyhexanoyl-[acyl-carrier protein] + NADP+ <=> 3-Oxohexanoyl-[acp] + NADPH + H+ (R04953, EC 1.1.1.100). Catalysed by 3-oxoacyl-[acyl-carrier protein] reductase: fabG, H9L06_04385.
Hexanoyl-[acp] + Malonyl-[acyl-carrier protein] => 3-Oxooctanoyl-[acp]. Hexanoyl-[acp] + Malonyl-[acyl-carrier protein] <=> 3-Oxooctanoyl-[acp] + CO2 + Acyl-carrier protein (R04957, EC 2.3.1.179). Catalysed by 3-oxoacyl-[acyl-carrier-protein] synthase II: H9L06_01815.
3-Oxooctanoyl-[acp] <=> (3R)-3-Hydroxyoctanoyl-[acyl-carrier protein]. (3R)-3-Hydroxyoctanoyl-[acyl-carrier protein] + NADP+ <=> 3-Oxooctanoyl-[acp] + NADPH + H+ (R04536, EC 1.1.1.100). Catalysed by 3-oxoacyl-[acyl-carrier protein] reductase: fabG, H9L06_04385.
Octanoyl-[acp] + Malonyl-[acyl-carrier protein] => 3-Oxodecanoyl-[acp]. Octanoyl-[acp] + Malonyl-[acyl-carrier protein] <=> 3-Oxodecanoyl-[acp] + CO2 + Acyl-carrier protein (R04960, EC 2.3.1.179). Catalysed by 3-oxoacyl-[acyl-carrier-protein] synthase II: H9L06_01815.
3-Oxodecanoyl-[acp] <=> (3R)-3-Hydroxydecanoyl-[acyl-carrier protein]. (3R)-3-Hydroxydecanoyl-[acyl-carrier protein] + NADP+ <=> 3-Oxodecanoyl-[acp] + NADPH (R04534, EC 1.1.1.100). Catalysed by 3-oxoacyl-[acyl-carrier protein] reductase: fabG, H9L06_04385.
Decanoyl-[acp] + Malonyl-[acyl-carrier protein] => 3-Oxododecanoyl-[acp]. Decanoyl-[acp] + Malonyl-[acyl-carrier protein] <=> 3-Oxododecanoyl-[acp] + CO2 + Acyl-carrier protein (R04963, EC 2.3.1.179). Catalysed by 3-oxoacyl-[acyl-carrier-protein] synthase II: H9L06_01815.
3-Oxododecanoyl-[acp] <=> (3R)-3-Hydroxydodecanoyl-[acyl-carrier protein]. (3R)-3-Hydroxydodecanoyl-[acyl-carrier protein] + NADP+ <=> 3-Oxododecanoyl-[acp] + NADPH + H+ (R04964, EC 1.1.1.100). Catalysed by 3-oxoacyl-[acyl-carrier protein] reductase: fabG, H9L06_04385.
Dodecanoyl-[acyl-carrier protein] + Malonyl-[acyl-carrier protein] => 3-Oxotetradecanoyl-[acp]. Dodecanoyl-[acyl-carrier protein] + Malonyl-[acyl-carrier protein] <=> 3-Oxotetradecanoyl-[acp] + CO2 + Acyl-carrier protein (R04726, EC 2.3.1.179). Catalysed by 3-oxoacyl-[acyl-carrier-protein] synthase II: H9L06_01815.
3-Oxotetradecanoyl-[acp] <=> (3R)-3-Hydroxytetradecanoyl-[acyl-carrier protein]. (3R)-3-Hydroxytetradecanoyl-[acyl-carrier protein] + NADP+ <=> 3-Oxotetradecanoyl-[acp] + NADPH + H+ (R04566, EC 1.1.1.100). Catalysed by 3-oxoacyl-[acyl-carrier protein] reductase: fabG, H9L06_04385.
Tetradecanoyl-[acp] + Malonyl-[acyl-carrier protein] => 3-Oxohexadecanoyl-[acp]. Tetradecanoyl-[acp] + Malonyl-[acyl-carrier protein] <=> 3-Oxohexadecanoyl-[acp] + CO2 + Acyl-carrier protein (R04968, EC 2.3.1.179). Catalysed by 3-oxoacyl-[acyl-carrier-protein] synthase II: H9L06_01815.
3-Oxohexadecanoyl-[acp] <=> (3R)-3-Hydroxypalmitoyl-[acyl-carrier protein]. (3R)-3-Hydroxypalmitoyl-[acyl-carrier protein] + NADP+ <=> 3-Oxohexadecanoyl-[acp] + NADPH + H+ (R04543, EC 1.1.1.100). Catalysed by 3-oxoacyl-[acyl-carrier protein] reductase: fabG, H9L06_04385.
Hexadecanoic acid => Palmitoyl-CoA. ATP + Hexadecanoic acid + CoA <=> AMP + Palmitoyl-CoA + Diphosphate (R01280, EC 6.2.1.3). Catalysed by long-chain-fatty-acid---CoA ligase: H9L06_03090, H9L06_06555, H9L06_07810.
Acyl-[acyl-carrier protein] + Malonyl-[acyl-carrier protein] => 3-Oxoacyl-[acyl-carrier protein]. Acyl-[acyl-carrier protein] + Malonyl-[acyl-carrier protein] <=> 3-Oxoacyl-[acyl-carrier protein] + CO2 + Acyl-carrier protein (R02768, EC 2.3.1.179). Catalysed by 3-oxoacyl-[acyl-carrier-protein] synthase II: H9L06_01815.
3-Oxoacyl-[acyl-carrier protein] <=> (3R)-3-Hydroxyacyl-[acyl-carrier protein]. (3R)-3-Hydroxyacyl-[acyl-carrier protein] + NADP+ <=> 3-Oxoacyl-[acyl-carrier protein] + NADPH + H+ (R02767, EC 1.1.1.100). Catalysed by 3-oxoacyl-[acyl-carrier protein] reductase: fabG, H9L06_04385.
Hexadecanoyl-[acp] + Malonyl-[acyl-carrier protein] => 3-Oxostearoyl-[acp]. Hexadecanoyl-[acp] + Malonyl-[acyl-carrier protein] <=> 3-Oxostearoyl-[acp] + Acyl-carrier protein + CO2 (R07762, EC 2.3.1.179). Catalysed by 3-oxoacyl-[acyl-carrier-protein] synthase II: H9L06_01815.
3-Oxostearoyl-[acp] <=> (3R)-3-Hydroxyoctadecanoyl-[acyl-carrier protein]. 3-Oxostearoyl-[acp] + NADPH + H+ <=> (3R)-3-Hydroxyoctadecanoyl-[acyl-carrier protein] + NADP+ (R07763, EC 1.1.1.100). Catalysed by 3-oxoacyl-[acyl-carrier protein] reductase: fabG, H9L06_04385.
Long-chain fatty acid => Long-chain acyl-CoA. ATP + Long-chain fatty acid + CoA <=> AMP + Diphosphate + Long-chain acyl-CoA (R00390, EC 6.2.1.3). Catalysed by long-chain-fatty-acid---CoA ligase: H9L06_03090, H9L06_06555, H9L06_07810.

Other genes on the map
H9L06_01820: acyl carrier protein [K02078]

The pathway described above: Fatty acid biosynthesis - Leucobacter denitrificans
KEGG pathway ldn00061
Class: Metabolism > Lipid metabolism

Modules complete in this genome
beta-Oxidation, acyl-CoA synthesis (M00086)
